A KEGG organism pathway
Organism: Klebsiella quasivariicola (Prokaryotes > Bacteria > Enterobacteria > Klebsiella)
The steps and any description are KEGG's general ones. This genome's genes are matched to them by orthology.
Only part of this genome's gene assignments is listed here.

[Reactions]
  UDP-3-O-(3-hydroxytetradecanoyl)-D-glucosamine => UDP-2,3-bis(3-hydroxytetradecanoyl)glucosamine. UDP-3-O-(3-hydroxytetradecanoyl)-D-glucosamine + (3R)-3-Hydroxytetradecanoyl-[acyl-carrier protein] <=> UDP-2,3-bis(3-hydroxytetradecanoyl)glucosamine + Acyl-carrier protein (R04550, EC 2.3.1.191). Catalysed by UDP-3-O-[3-hydroxymyristoyl] glucosamine N-acyltransferase: lpxD (B8P98_22645).
  UDP-2,3-bis(3-hydroxytetradecanoyl)glucosamine => Lipid X. UDP-2,3-bis(3-hydroxytetradecanoyl)glucosamine + H2O <=> UMP + Lipid X (R04549, EC 3.6.1.54). Catalysed by UDP-2,3-diacylglucosamine hydrolase: lpxH (B8P98_21140).
  Lauroyl-KDO2-lipid IV(A) => KDO2-lipid A. Tetradecanoyl-[acp] + Lauroyl-KDO2-lipid IV(A) <=> KDO2-lipid A + Acyl-carrier protein (R05075, EC 2.3.1.243). Catalysed by lauroyl-Kdo2-lipid IVA myristoyltransferase: msbB (B8P98_10470).
  Lipid IIA => Lipid IIB. Palmitoylphosphatidylcholine + Lipid IIA <=> 2-Acyl-sn-glycero-3-phosphocholine + Lipid IIB (R12206, EC 2.3.1.251). Catalysed by lipid IVA palmitoyltransferase: B8P98_20405.
  2,3,2'3'-Tetrakis(3-hydroxytetradecanoyl)-D-glucosaminyl-1,6-beta-D-glucosamine 1,4'-bisphosphate => Lipid IVB. Palmitoylphosphatidylcholine + 2,3,2'3'-Tetrakis(3-hydroxytetradecanoyl)-D-glucosaminyl-1,6-beta-D-glucosamine 1,4'-bisphosphate <=> 2-Acyl-sn-glycero-3-phosphocholine + Lipid IVB (R12187, EC 2.3.1.251). Catalysed by lipid IVA palmitoyltransferase: B8P98_20405.
  Deacyl-lipid IVA => Deacyl-lipid IVB. Palmitoylphosphatidylcholine + Deacyl-lipid IVA <=> 2-Acyl-sn-glycero-3-phosphocholine + Deacyl-lipid IVB (R12200, EC 2.3.1.251). Catalysed by lipid IVA palmitoyltransferase: B8P98_20405.
  (9Z)-Hexadec-9-enoyl-KDO2-lipid IV(A) => Palmitoleoyl-myristoyl-KDO2-lipid A. Tetradecanoyl-[acp] + (9Z)-Hexadec-9-enoyl-KDO2-lipid IV(A) <=> Palmitoleoyl-myristoyl-KDO2-lipid A + Acyl-carrier protein (R12197, EC 2.3.1.243). Catalysed by lauroyl-Kdo2-lipid IVA myristoyltransferase: msbB.
  KDO2-lipid A => (S)-2-Hydroxymyristate-modified lipid A. KDO2-lipid A + 2-Oxoglutarate + Oxygen <=> (S)-2-Hydroxymyristate-modified lipid A + Succinate + CO2 (R12210, EC 1.14.11.-). Catalysed by beta-hydroxylase: B8P98_06215.
  KDO2-lipid A => C16-KDO2-lipid A. Palmitoylphosphatidylcholine + KDO2-lipid A <=> 2-Acyl-sn-glycero-3-phosphocholine + C16-KDO2-lipid A (R12211, EC 2.3.1.251). Catalysed by lipid IVA palmitoyltransferase: B8P98_20405.

[Other genes on the map]
  B8P98_00785: ADP-heptose--LPS heptosyltransferase RfaF [K02843; EC 2.4.99.24]
  rfaQ (B8P98_00755): lipopolysaccharide heptosyltransferase III [K02849; EC 2.4.99.25]
  B8P98_00740: glycosyltransferase [K19354; EC 2.4.1.-]

The pathway described above: Lipopolysaccharide biosynthesis - Klebsiella quasivariicola
KEGG pathway kqv00540
Class: Metabolism > Glycan biosynthesis and metabolism

[Modules complete in this genome]
  KDO2-lipid A biosynthesis, Raetz pathway, LpxL-LpxM type (M00060)
